Protein modification > glycosylation > N-linked glycosylation > dolichol-phosphate biosynthesis
Quercus lobata, MapMan bin assignment (PLAZA 5.0)

Identifier: 18.1.1.1
Parent bin: Protein modification > glycosylation > N-linked glycosylation
Child terms with annotated genes: Protein modification > glycosylation > N-linked glycosylation > dolichol-phosphate biosynthesis > polyprenol reductase (PPRD) (1); Protein modification > glycosylation > N-linked glycosylation > dolichol-phosphate biosynthesis > dehydro-dolichyl diphosphate synthase (DPS) (2); Protein modification > glycosylation > N-linked glycosylation > dolichol-phosphate biosynthesis > cis-prenyltransferase (LEW1) (2); Protein modification > glycosylation > N-linked glycosylation > dolichol-phosphate biosynthesis > dolichol kinase (DOK) (1)

Protein modification > glycosylation > N-linked glycosylation > dolichol-phosphate biosynthesis > polyprenol reductase (PPRD) (1):
- LOC115969494 (3-oxo-5-alpha-steroid 4-dehydrogenase family protein)

Protein modification > glycosylation > N-linked glycosylation > dolichol-phosphate biosynthesis > dehydro-dolichyl diphosphate synthase (DPS) (2):
- QL01p038080
- QL07p035793

Protein modification > glycosylation > N-linked glycosylation > dolichol-phosphate biosynthesis > cis-prenyltransferase (LEW1) (2):
- LOC115966277 (dehydrodolichyl diphosphate synthase complex subunit NUS1-like)
- LOC115967897 (dehydrodolichyl diphosphate synthase complex subunit NUS1-like)

Protein modification > glycosylation > N-linked glycosylation > dolichol-phosphate biosynthesis > dolichol kinase (DOK) (1):
LOC115980838
